Organism: Allokutzneria albata. Proteins placed by automatic annotation (unreviewed entries).

Sub-pathway: FMN from riboflavin (ATP route)
Step 1 of 1: riboflavin kinase (EC 2.7.1.26); FAD synthase (EC 2.7.7.2). Genes: SAMN04489726_4026 (A0A1G9X7D7)
  riboflavin + ATP = FMN + ADP + H(+) [RHEA:14357]
  FMN + ATP + H(+) = FAD + diphosphate [RHEA:17237]

Pathway: FMN biosynthesis (cofactor biosynthesis) in Allokutzneria albata.
